# Cytoskeleton organisation > microfilament network > myosin microfilament-based motor protein activities > myosin adaptor protein (MadA)

Organism: Brassica napus
Source: MapMan bin assignment (PLAZA 5.0)

Genes assigned to this bin (12):
- A08p24740
- C03p37520
- C02p39880
- C03p20200
- A03p34130
- C07p15470
- C03p76340
- A09p36470
- A03p17100
- A04p23250
- C05p28850
- A03p30830

Identifier: 20.2.4.4
Parent bin: Cytoskeleton organisation > microfilament network > myosin microfilament-based motor protein activities
